Protein modification > phosphorylation > TKL protein kinase superfamily > protein kinase (WAK/WAKL)
Panicum hallii, MapMan bin assignment (PLAZA 5.0)

Identifier: 18.4.1.25
Parent bin: Protein modification > phosphorylation > TKL protein kinase superfamily

Genes assigned to this bin (70):
Pahal.6G253000, Pahal.1G126900, Pahal.7G093800, Pahal.1G317500, Pahal.3G464700, Pahal.3G285300, Pahal.7G221100, Pahal.6G254500, Pahal.9G547500, Pahal.8G208900, Pahal.7G221600, Pahal.2G056200, Pahal.8G208800, Pahal.7G317900, Pahal.6G254400, Pahal.9G446400, Pahal.3G498300, Pahal.1G312600, Pahal.7G094600, Pahal.1G317400, Pahal.9G157700, Pahal.7G112900, Pahal.7G221300, Pahal.7G226400, Pahal.6G252900,
Pahal.7G221150, Pahal.2G227400, Pahal.3G498000, Pahal.6G242300, Pahal.3G483100, Pahal.6G253300, Pahal.3G136800, Pahal.4G311600, Pahal.7G276600, Pahal.5G358500, Pahal.6G144400, Pahal.8G017600, Pahal.2G299000, Pahal.9G550100, Pahal.1G439300, Pahal.4G331300, Pahal.2G056500, Pahal.2G056300, Pahal.6G253900, Pahal.3G498400, Pahal.3G498200, Pahal.2G225500, Pahal.6G261900, Pahal.3G292300, Pahal.6G242200,
Pahal.9G427100, Pahal.3G044800, Pahal.7G095100, Pahal.6G255450, Pahal.8G209000, Pahal.2G299400, Pahal.7G221200, Pahal.1G317200, Pahal.2G225400, Pahal.2G314800, Pahal.8G056200, Pahal.4G311700, Pahal.3G414900, Pahal.1G447600, Pahal.8G056300, Pahal.3G415300, Pahal.6G254200, Pahal.5G391600, Pahal.6G254332, Pahal.8G239900
